Organism: Paenibacillus nanensis. Proteins placed by automatic annotation (unreviewed entries).

Sub-pathway: dinitrogen from nitrate
Step 2 of 4: nitrite reductase (NO-forming) (EC 1.7.2.1). Genes: D3P08_10265 (A0A3A1UWW5)
  nitric oxide + Fe(III)-[cytochrome c] + H2O = Fe(II)-[cytochrome c] + nitrite + 2 H(+) [RHEA:15233]

Pathway: nitrate reduction (denitrification) (nitrogen metabolism) in Paenibacillus nanensis.
